One subsystem of EMBL GEMs Vibrio metschnikovii CIP 69 14, a genome-scale metabolic model of Vibrio metschnikovii CIP 69 14: 13 reactions and 14 genes.
The model file names no subsystems; reactions are grouped by the subsystem or pathway that their identifiers have in BiGG, VMH, KEGG or MetaCyc, so a group may be only a fragment of its pathway.

reaction | equation | compartment | EC | gene rule | PMID
Beta-D-Glucose-6-phosphate NADP+ 1-oxoreductase | Nicotinamide adenine dinucleotide phosphate + Beta D glucose 6 phosphate => 6-phospho-D-glucono-1,5-lactone + H+ + Nicotinamide adenine dinucleotide phosphate - reduced | cytosol | 1.1.1.49 | zwf | -
Glucose 6-phosphate dehydrogenase | D-Glucose 6-phosphate + Nicotinamide adenine dinucleotide phosphate <=> 6-phospho-D-glucono-1,5-lactone + H+ + Nicotinamide adenine dinucleotide phosphate - reduced | cytosol | 1.1.1.49 | zwf | -
6-phosphogluconolactonase | 6-phospho-D-glucono-1,5-lactone + H2O => 6-Phospho-D-gluconate + H+ | cytosol | 3.1.1.31 | DYH36_RS04775 or pgl | -
6-phosphogluconate dehydratase | 6-Phospho-D-gluconate => 2-Dehydro-3-deoxy-D-gluconate 6-phosphate + H2O | cytosol | 4.2.1.12 | edd | -
2-dehydro-3-deoxy-phosphogluconate aldolase | 2-Dehydro-3-deoxy-D-gluconate 6-phosphate => Glyceraldehyde 3-phosphate + Pyruvate | cytosol | 4.1.2.55 | WP_004394397.1 or DYH36_RS04765 | -
Transaldolase | Glyceraldehyde 3-phosphate + Sedoheptulose 7-phosphate <=> D-Erythrose 4-phosphate + D-Fructose 6-phosphate | cytosol | 2.2.1.2 | tal | -
Sedoheptulose 1,7-bisphosphate D-glyceraldehyde-3-phosphate-lyase | Sedoheptulose 1,7-bisphosphate <=> Dihydroxyacetone phosphate + D-Erythrose 4-phosphate | cytosol | 4.1.2.13 | fbaA | -
Transketolase | D-Erythrose 4-phosphate + D-Xylulose 5-phosphate <=> D-Fructose 6-phosphate + Glyceraldehyde 3-phosphate | cytosol | 2.2.1.1 | tkt or WP_004396640.1 | -
Transketolase | Alpha-D-Ribose 5-phosphate + D-Xylulose 5-phosphate <=> Glyceraldehyde 3-phosphate + Sedoheptulose 7-phosphate | cytosol | 2.2.1.1 | tkt or WP_004396640.1 | -
Phosphofructokinase (s7p) | ATP + Sedoheptulose 7-phosphate => ADP + H+ + Sedoheptulose 1,7-bisphosphate | cytosol | 2.7.1.11 | pfkA | -
Phosphogluconate dehydrogenase | 6-Phospho-D-gluconate + Nicotinamide adenine dinucleotide phosphate => CO2 + Nicotinamide adenine dinucleotide phosphate - reduced + D-Ribulose 5-phosphate | cytosol | 1.1.1.44 | gnd | -
Ribulose 5-phosphate 3-epimerase | D-Ribulose 5-phosphate <=> D-Xylulose 5-phosphate | cytosol | 5.1.3.1 | rpe | -
Ribose-5-phosphate isomerase | Alpha-D-Ribose 5-phosphate <=> D-Ribulose 5-phosphate | cytosol | 5.3.1.6 | rpiA | -

Subsystem: Pentose phosphate pathway